Tricarboxylic acid cycle in Acidipropionibacterium jensenii

Class: Carbohydrate metabolism. Proteins placed by automatic annotation (unreviewed entries).

Sub-pathway: (S)-malate from fumarate
Step 1 of 1: fumarate hydratase (EC 4.2.1.2). Genes: fumC-1 (NCTC13652_01719, A0A3S4YXL4)
  (S)-malate = fumarate + H2O [RHEA:12460]

Sub-pathway: isocitrate from oxaloacetate
Step 1 of 2: citrate synthase (unknown stereospecificity) (EC 2.3.3.16); citrate (Si)-synthase (EC 2.3.3.1). Genes: gltA2_1 (NCTC13652_01056, A0A3S4V687), gltA2_2 (NCTC13652_01492, A0A448NZC4)
  oxaloacetate + acetyl-CoA + H2O = citrate + CoA + H(+) [RHEA:16845]
Step 2 of 2: aconitate hydratase (EC 4.2.1.3). Genes: acnA (NCTC13652_00387, A0A3S4WVA5)
  citrate = D-threo-isocitrate [RHEA:10336]

Sub-pathway: succinyl-CoA from 2-oxoglutarate (dehydrogenase route)
Step 1 of 1: dihydrolipoyllysine-residue succinyltransferase (EC 2.3.1.61); oxoglutarate dehydrogenase (succinyl-transferring) (EC 1.2.4.2). Genes: kgd (NCTC13652_00914, A0A3S4V604)
  N(6)-[(R)-dihydrolipoyl]-L-lysyl-[protein] + succinyl-CoA = N(6)-[(R)-S(8)-succinyldihydrolipoyl]-L-lysyl-[protein] + CoA [RHEA:15213]
  N(6)-[(R)-lipoyl]-L-lysyl-[protein] + 2-oxoglutarate + H(+) = N(6)-[(R)-S(8)-succinyldihydrolipoyl]-L-lysyl-[protein] + CO2 [RHEA:12188]

Sub-pathway: succinate from succinyl-CoA (ligase route)
Step 1 of 1: succinate--CoA ligase (ADP-forming) (EC 6.2.1.5); succinate--CoA ligase (GDP-forming) (EC 6.2.1.4). Genes: sucD_2 (NCTC13652_02410, A0A3S4USH6), sucC (NCTC13652_02409, A0A448P288)
  succinate + ATP + CoA = succinyl-CoA + ADP + phosphate [RHEA:17661]
  GTP + succinate + CoA = succinyl-CoA + GDP + phosphate [RHEA:22120]
